Riboflavin metabolism - Polaribacter litorisediminis
KEGG pathway plit00740
Organism: Polaribacter litorisediminis (Prokaryotes > Bacteria > Bacteroidota > Polaribacter)
The steps and any description are KEGG's general ones. This genome's genes are matched to them by orthology.
Class: Metabolism > Metabolism of cofactors and vitamins

[Riboflavin biosynthesis, plants and bacteria, GTP => riboflavin/FMN/FAD (module M00125, partly present)]
(1) GTP => 2,5-Diamino-6-(5-phospho-D-ribosylamino)pyrimidin-4(3H)-one. GTP + 4 H2O <=> Formate + 2,5-Diamino-6-(5-phospho-D-ribosylamino)pyrimidin-4(3H)-one + 2 Orthophosphate (R00425, EC 3.5.4.25). Catalysed by 3,4-dihydroxy 2-butanone 4-phosphate synthase / GTP cyclohydrolase II: ribB (K8354_03905).
(2) 2,5-Diamino-6-(5-phospho-D-ribosylamino)pyrimidin-4(3H)-one => 5-Amino-6-(5'-phosphoribosylamino)uracil. 2,5-Diamino-6-(5-phospho-D-ribosylamino)pyrimidin-4(3H)-one + H2O <=> 5-Amino-6-(5'-phosphoribosylamino)uracil + Ammonia (R03459, EC 3.5.4.26). Catalysed by diaminohydroxyphosphoribosylaminopyrimidine deaminase / 5-amino-6-(5-phosphoribosylamino)uracil reductase: ribD (K8354_08075).
(3) 5-Amino-6-(5'-phosphoribosylamino)uracil => 5-Amino-6-(5'-phospho-D-ribitylamino)uracil. 5-Amino-6-(5'-phospho-D-ribitylamino)uracil + NADP+ <=> 5-Amino-6-(5'-phosphoribosylamino)uracil + NADPH + H+ (R03458, EC 1.1.1.193). Catalysed by diaminohydroxyphosphoribosylaminopyrimidine deaminase / 5-amino-6-(5-phosphoribosylamino)uracil reductase: ribD.
(4) 5-Amino-6-(5'-phospho-D-ribitylamino)uracil => 5-Amino-6-(1-D-ribitylamino)uracil. Reaction R07280. No gene is listed for this step.
(5) New starting compound: D-Ribulose 5-phosphate => L-3,4-Dihydroxybutan-2-one 4-phosphate. D-Ribulose 5-phosphate <=> L-3,4-Dihydroxybutan-2-one 4-phosphate + Formate (R07281, EC 4.1.99.12). Catalysed by 3,4-dihydroxy 2-butanone 4-phosphate synthase / GTP cyclohydrolase II: ribB.
(6) 5-Amino-6-(1-D-ribitylamino)uracil + L-3,4-Dihydroxybutan-2-one 4-phosphate => 6,7-Dimethyl-8-(D-ribityl)lumazine. 5-Amino-6-(1-D-ribitylamino)uracil + L-3,4-Dihydroxybutan-2-one 4-phosphate <=> 6,7-Dimethyl-8-(D-ribityl)lumazine + 2 H2O + Orthophosphate (R04457, EC 2.5.1.78). Catalysed by 6,7-dimethyl-8-ribityllumazine synthase: ribH (K8354_05380).
(7) 6,7-Dimethyl-8-(D-ribityl)lumazine => Riboflavin. 2 6,7-Dimethyl-8-(D-ribityl)lumazine <=> Riboflavin + 5-Amino-6-(1-D-ribitylamino)uracil (R00066, EC 2.5.1.9). Catalysed by riboflavin synthase: K8354_17885.
(8) Riboflavin => FMN. ATP + Riboflavin <=> ADP + FMN (R00549, EC 2.7.1.26). Catalysed by riboflavin kinase / FMN adenylyltransferase: K8354_16310.
(9) FMN => FAD. ATP + FMN <=> Diphosphate + FAD (R00161, EC 2.7.7.2). Catalysed by riboflavin kinase / FMN adenylyltransferase: K8354_16310.

[Compounds on the reference map, across all species]
FAD; GTP; FMN; D-Ribulose 5-phosphate; Dimethylallyl diphosphate; Riboflavin; Ribitol; Reduced riboflavin; 5-Amino-6-(5'-phosphoribosylamino)uracil; 2,5-Diamino-6-(5-phospho-D-ribosylamino)pyrimidin-4(3H)-one; FADH2; Prenol; Lumichrome; Reduced FMN; Dimethylbenzimidazole; 6,7-Dimethyl-8-(D-ribityl)lumazine; 5-Amino-6-(5'-phospho-D-ribitylamino)uracil; 5-Amino-6-(1-D-ribitylamino)uracil; 7-Hydroxy-6-methyl-8-ribityllumazine; L-3,4-Dihydroxybutan-2-one 4-phosphate; 2-Amino-5-formylamino-6-(5-phospho-D-ribosylamino)pyrimidin-4(3H)-one; 2,5-Diamino-6-(5-phospho-D-ribitylamino)pyrimidin-4(3H)-one; Dimethylallyl phosphate; Prenylated FMNH2

[Related pathways]
Pentose phosphate pathway; Pentose and glucuronate interconversions; Purine metabolism; Porphyrin metabolism; Terpenoid backbone biosynthesis
